Organism: Aspergillus carbonarius ITEM 5010. Proteins placed by automatic annotation (unreviewed entries).

Sub-pathway: phosphatidylethanolamine from CDP-diacylglycerol
Step 1 of 2: CDP-diacylglycerol--serine O-phosphatidyltransferase (EC 2.7.8.8). Genes: ASPCADRAFT_207663 (A0A1R3RL13)
  a CDP-1,2-diacyl-sn-glycerol + L-serine = a 1,2-diacyl-sn-glycero-3-phospho-L-serine + CMP + H(+) [RHEA:16913]
Step 2 of 2: phosphatidylserine decarboxylase (EC 4.1.1.65). Genes: PSD2 (ASPCADRAFT_208793, A0A1R3RIJ1), PSD1 (ASPCADRAFT_207994, A0A1R3RM12)
  a 1,2-diacyl-sn-glycero-3-phospho-L-serine + H(+) = a 1,2-diacyl-sn-glycero-3-phosphoethanolamine + CO2 [RHEA:20828]

Not placed at a step:
Other members. Genes: ASPCADRAFT_10373 (A0A1R3R853), ASPCADRAFT_204959 (A0A1R3RT67), ASPCADRAFT_163602 (A0A1R3RT99)

Pathway: phosphatidylethanolamine biosynthesis (phospholipid metabolism) in Aspergillus carbonarius ITEM 5010.
